MapMan bin: Cytoskeleton organisation > actin and tubulin folding > CCT chaperonin folding complex > subunit epsilon (CCT5)
Species: Ceratophyllum demersum
Database: MapMan bin assignment (PLAZA 5.0)
Identifier: 20.3.1.5
Parent bin: Cytoskeleton organisation > actin and tubulin folding > CCT chaperonin folding complex

Genes assigned to this bin (2):
- CDE02G0970
- CDE09G0295
